Proline Metabolism (SMP0387750, PW396579)

Organism: Escherichia coli IHE3034
Category: Metabolite Pathway / Metabolic
Propagated by homology from SMP0000815

Description
The creation of L-proline in E. coli starts with L-glutamic acid being phosphorylated through an ATP driven glutamate 5-kinase resulting in a L-glutamic acid 5-phosphate. This compound is then reduced through an NADPH driven gamma glutamyl phosphate reductase resulting in the release of a phosphate, an NADP and a L-glutamic gamma-semialdehyde. L-glutamic gamma-semialdehyde is dehydrated spontaneously, resulting in a release of water,hydrogen ion and 1-Pyrroline-5-carboxylic acid. The latter compound is reduced by an NADPH driven pyrroline-5-carboxylate reductase which is then reduced to L-proline. L-proline works as a repressor of the pyrroline-5-carboxylate reductase enzyme and glutamate 5-kinase. Three genetic loci, proA, proB and proC control the biosynthesis of L-proline in E. coli.The pathway begins with a reaction that is catalyzed by γ-glutamyl kinase, which is encoded by proB. Next, NADPH-dependent reduction of γ-glutamyl phosphate to glutamate-5-semialdehyde, occurs through catalyzation by glutamate-5-semialdehyde dehydrogenase, encoded by proA. Following this, both enzymes join together in a multimeric bi-functional enzyme complex called γ-glutamyl kinase-GP-reductase multienzyme complex. This formation is thought to protect the highly labile glutamyl phosphate from the antagonistic nucleophilic and aqueous environment found in the cell. Finally, NADPH-dependent pyrroline-5-carboxylate reductase encoded by proC catalyzes the reduction of pyrroline 5-carboxylate into L-proline. Proline is metabolized in E. coli by returning to the form of L-glutamate, which is then degraded to α-ketoglutarate,which serves as an intermediary of the TCA cycle. Interestingly enough, L-glutamate, the obligate intermediate of the proline degradation pathway, is not able to serve as an outright source of carbon and energy for E. coli, because the rate at which glutamate transport supplies exogenous glutamate is not adequate. The process by which proline is turned into L-glutamate starts with L-proline interacting with ubiquinone through a bifunctional protein putA resulting in an ubiquinol, a hydrogen ion and a 1-pyrroline-5-carboxylic acid. The latter compound is then hydrated spontaneously resulting in a L-glutamic gamma-semialdehyde. This compound is then processed by interacting with water through an NAD driven bifunctional protein putA resulting in a hydrogen ion, NADH and L-glutamic acid.

Proteins
Gamma-glutamyl phosphate reductase; Pyrroline-5-carboxylate reductase; Bifunctional protein putA; Glutamate 5-kinase; Glutamate/aspartate transport ATP-binding protein gltL; Glutamate/aspartate transport system permease protein gltK; Glutamate/aspartate transport system permease protein gltJ; Glutamate/aspartate periplasmic-binding protein

Genes in the diagram
proA, proC, putA, proB, gltL, gltK, gltJ, gltI

Compounds and other labels in the diagram
1-Pyrroline-5-carboxylic acid; Adenosine diphosphate; Adenosine triphosphate; Hydrogen Ion; L-Glutamic acid; L-Glutamic acid 5-phosphate; L-Glutamic γ-semialdehyde; L-Proline; NAD; NADH; NADP; NADPH; Phosphate; Ubiquinol-1; Ubiquinone-1; Water

Reactions among these elements
1. L-Glutamic γ-semialdehyde <=> 1-Pyrroline-5-carboxylic acid
2. 1-Pyrroline-5-carboxylic acid + Hydrogen Ion + NADPH => NADP + L-Proline; catalyst: pyrroline-5-carboxylate reductase, Pyrroline-5-carboxylate reductase

References
PMID 6089111, PMID 9278503, PMID 16738553, PMID 6296787, PMID 7966312, PMID 8905232